Pathway: Folate biosynthesis - Halothermothrix orenii
KEGG pathway hor00790
Organism: Halothermothrix orenii (Prokaryotes > Bacteria > Clostridia > Halothermothrix)
Derived from the reference map by orthology, which does not show that the pathway is active here.
Class: Metabolism > Metabolism of cofactors and vitamins

Reactions:
- Dihydropteroate => Dihydrofolate. ATP + Dihydropteroate + L-Glutamate <=> ADP + Orthophosphate + Dihydrofolate (R02237, EC 6.3.2.12, 6.3.2.17). Catalysed by dihydrofolate synthase / folylpolyglutamate synthase: Hore_14370.
- GTP => 2,5-Diamino-6-(5-phospho-D-ribosylamino)pyrimidin-4(3H)-one. GTP + 4 H2O <=> Formate + 2,5-Diamino-6-(5-phospho-D-ribosylamino)pyrimidin-4(3H)-one + 2 Orthophosphate (R00425, EC 3.5.4.25). Catalysed by 3,4-dihydroxy 2-butanone 4-phosphate synthase / GTP cyclohydrolase II: Hore_08550, Hore_10010.
- Molybdopterin => Adenylated molybdopterin. ATP + Molybdopterin <=> Diphosphate + Adenylated molybdopterin (R09726, EC 2.7.7.75). Catalysed by molybdopterin adenylyltransferase: Hore_14580.
- 4-(beta-D-Ribofuranosyl)aniline 5'-phosphate + 6-Hydroxymethyl-7,8-dihydropterin diphosphate => N-[(7,8-Dihydropterin-6-yl)methyl]-4-(beta-D-ribofuranosyl)aniline 5'-phosphate. 6-Hydroxymethyl-7,8-dihydropterin diphosphate + 4-(beta-D-Ribofuranosyl)aniline 5'-phosphate <=> N-[(7,8-Dihydropterin-6-yl)methyl]-4-(beta-D-ribofuranosyl)aniline 5'-phosphate + Diphosphate (R10339, EC 2.5.1.105). Catalysed by 7,8-dihydropterin-6-yl-methyl-4-(beta-D-ribofuranosyl)aminobenzene 5'-phosphate synthase: Hore_18400.
- Tetrahydrofolate <=> THF-L-glutamate. ATP + Tetrahydrofolate + L-Glutamate <=> ADP + Orthophosphate + THF-L-glutamate (R00942, EC 6.3.2.17). Catalysed by dihydrofolate synthase / folylpolyglutamate synthase: Hore_14370.
- THF-polyglutamate <=> THF-polyglutamate. ATP + THF-polyglutamate(n) + L-Glutamate <=> ADP + Orthophosphate + THF-polyglutamate(n+1) (R04241, EC 6.3.2.17). Catalysed by dihydrofolate synthase / folylpolyglutamate synthase: Hore_14370.
